Lysine biosynthesis in Marivirga tractuosa DSM 4126

Genome GCF_000183425.1 (Bacteroidota); 10 of 12 orthologous groups present.

- MetL1, Aspartate kinase (COG0527; EC 2.7.2.4): FTRAC_RS12530 (WP_013454628.1, 439 aa), FTRAC_RS14230 (WP_245545972.1, 445 aa), FTRAC_RS14305 (WP_013454982.1, 818 aa)
- Asd, Aspartate-semialdehyde dehydrogenase (COG0136; EC 1.2.1.11): FTRAC_RS10685 (WP_013454263.1, 336 aa)
- DapA, 4-hydroxy-tetrahydrodipicolinate synthase (COG0329; EC 4.3.3.7): FTRAC_RS04110 (WP_013452969.1, 300 aa)
- DapB, 4-hydroxy-tetrahydrodipicolinate reductase (COG0289; EC 1.17.1.8): FTRAC_RS18725 (WP_013455861.1, 236 aa)
- DapD, Tetrahydrodipicolinate N-succinyltransferase (COG2171; EC 2.3.1.117): FTRAC_RS03455 (WP_013452841.1, 271 aa)
- AbgB, N-acetyldiaminopimelate deacetylase (COG1473; EC 3.5.1.47): FTRAC_RS03630 (WP_013452875.1, 432 aa), FTRAC_RS08825 (WP_013453891.1, 397 aa), FTRAC_RS16270 (WP_013455371.1, 382 aa)
- DapF, Diaminopimelate epimerase (COG0253; EC 5.1.1.7): FTRAC_RS08840 (WP_013453894.1, 259 aa)
- LysA, Diaminopimelate decarboxylase (COG0019; EC 4.1.1.20): FTRAC_RS10795 (WP_013454286.1, 402 aa)
- LysX, LysW-2-aminoadipate ligase (COG0189; EC 6.3.2.43): FTRAC_RS05270 (WP_013453196.1, 487 aa), FTRAC_RS05610 (WP_013453263.1, 271 aa), FTRAC_RS05730 (WP_013453284.1, 303 aa)
- Saccharopine reductase, EC 1.5.1.10 (COG1748): FTRAC_RS18630 (WP_013455841.1, 446 aa)
Not found in this genome: ARO8 (COG1167), Lys2b (COG3320)
